Organism: Ostreococcus lucimarinus
Source: MapMan bin assignment (Mercator4 X4, Ensembl Plants 39)

Fd-dependent (1):
OSTLU_51965

MapMan bin: Nutrient uptake > nitrogen assimilation > ammonium assimilation > glutamate synthase activities
Identifier: 25.1.5.2
Parent bin: Nutrient uptake > nitrogen assimilation > ammonium assimilation
Child terms with annotated genes: Nutrient uptake > nitrogen assimilation > ammonium assimilation > glutamate synthase activities > Fd-dependent glutamate synthase (1)
